Organism: Setaria viridis. Proteins placed by automatic annotation (unreviewed entries).

Sub-pathway: L-threonine from L-aspartate
Step 1 of 5: aspartate kinase (EC 2.7.2.4). Genes: SEVIR_9G010300v2 (A0A4U6SPW4), SEVIR_5G444800v2 (A0A4U6UQ84), SEVIR_2G115000v2 (A0A4U6VRX3)
  L-aspartate + ATP = 4-phospho-L-aspartate + ADP [RHEA:23776]
Step 1 of 5: aspartate kinase (EC 2.7.2.4); homoserine dehydrogenase (EC 1.1.1.3). Genes: SEVIR_6G127400v2 (A0A4U6U2V8), SEVIR_2G170400v2 (A0A4U6VRN3)
  L-aspartate + ATP = 4-phospho-L-aspartate + ADP [RHEA:23776]
  L-homoserine + NAD(+) = L-aspartate 4-semialdehyde + NADH + H(+) [RHEA:15757]
  L-homoserine + NADP(+) = L-aspartate 4-semialdehyde + NADPH + H(+) [RHEA:15761]
Step 1 of 5: aspartate kinase (EC 2.7.2.4); homoserine dehydrogenase (EC 1.1.1.3). Genes: SEVIR_6G127400v2 (A0A4U6U8S0)
  L-aspartate + ATP = 4-phospho-L-aspartate + ADP [RHEA:23776]
  L-homoserine + NADP(+) = L-aspartate 4-semialdehyde + NADPH + H(+) [RHEA:15761]
Step 2 of 5: aspartate-semialdehyde dehydrogenase (EC 1.2.1.11). Genes: SEVIR_9G081100v2 (A0A4U6SRK4)
  L-aspartate 4-semialdehyde + phosphate + NADP(+) = 4-phospho-L-aspartate + NADPH + H(+) [RHEA:24284]
Step 3 of 5: homoserine dehydrogenase (EC 1.1.1.3). Genes: SEVIR_8G005700v2 (A0A4U6TDS2), SEVIR_7G318701v2 (A0A4U6U0C6)
  L-homoserine + NADP(+) = L-aspartate 4-semialdehyde + NADPH + H(+) [RHEA:15761]
Step 4 of 5: homoserine kinase (EC 2.7.1.39). Genes: SEVIR_1G385600v2 (A0A4U6WT63)
  L-homoserine + ATP = O-phospho-L-homoserine + ADP + H(+) [RHEA:13985]
Step 5 of 5: threonine synthase (EC 4.2.3.1). Genes: SEVIR_5G283500v2 (A0A4U6UMQ4), SEVIR_3G161900v2 (A0A4U6V9R9)
  O-phospho-L-homoserine + H2O = L-threonine + phosphate [RHEA:10840]

Pathway: L-threonine biosynthesis (amino-acid biosynthesis) in Setaria viridis.
